Pathway: Mismatch repair - Streptomyces calvus
KEGG pathway sast03430
Organism: Streptomyces calvus (Prokaryotes > Bacteria > Actinomycetota > Streptomyces)
The steps and any description are KEGG's general ones. This genome's genes are matched to them by orthology.
Class: Genetic Information Processing > Replication and repair

Genes
CD934_10965: ATP-dependent DNA helicase [K03657; EC 5.6.2.4]
CD934_10985: ATP-dependent DNA helicase [K03657; EC 5.6.2.4]
pcrA (CD934_12710): DNA helicase PcrA [K03657; EC 5.6.2.4]
CD934_11485: exodeoxyribonuclease VII large subunit [K03601; EC 3.1.11.6]
CD934_11490: exodeoxyribonuclease VII small subunit [K03602; EC 3.1.11.6]
CD934_14990: single-stranded DNA-binding protein [K03111]
CD934_21825: single-stranded DNA-binding protein [K03111]
CD934_25215: DNA polymerase III subunit alpha [K02337; EC 2.7.7.7]
CD934_15145: DNA polymerase III subunit beta [K02338; EC 2.7.7.7]
holA (CD934_22485): DNA polymerase III subunit delta [K02340; EC 2.7.7.7]
holB (CD934_16690): DNA polymerase III subunit delta' [K02341; EC 2.7.7.7]
CD934_06050: DNA polymerase III subunit epsilon [K02342; EC 2.7.7.7]
CD934_26530: DNA polymerase III subunit epsilon [K02342; EC 2.7.7.7]
CD934_28100: DNA polymerase III subunit epsilon [K02342; EC 2.7.7.7]
CD934_00440: DNA ligase (NAD(+)) LigA [K01972; EC 6.5.1.2]
CD934_09595: DNA ligase (NAD(+)) LigA [K01972; EC 6.5.1.2]
